One subsystem of EMBL GEMs Streptococcus halotolerans HTS9, a genome-scale metabolic model of Streptococcus halotolerans HTS9: 11 reactions and 9 genes.
The model file names no subsystems; reactions are grouped by the subsystem or pathway that their identifiers have in BiGG, VMH, KEGG or MetaCyc, so a group may be only a fragment of its pathway.

1. Carbamoyl-phosphate synthase (glutamine-hydrolysing), EC 6.3.5.5
   2 ATP + L-Glutamine + H2O + Bicarbonate → 2 ADP + Carbamoyl phosphate + L-Glutamate + 2 H+ + Phosphate  (cytosol)
   Genes: WP_062709053.1 and WP_062709056.1

2. Ornithine carbamoyltransferase, EC 2.1.3.3
   Carbamoyl phosphate + Ornithine ⇌ L-Citrulline + H+ + Phosphate  (cytosol)
   Genes: WP_062710884.1

3. Glutamate 5-kinase, EC 2.7.2.11
   ATP + L-Glutamate → ADP + L-Glutamate 5-phosphate  (cytosol)
   Genes: WP_062711848.1

4. Glutamate-5-semialdehyde dehydrogenase, EC 1.2.1.41
   L-Glutamate 5-phosphate + H+ + Nicotinamide adenine dinucleotide phosphate - reduced → L-Glutamate 5-semialdehyde + Nicotinamide adenine dinucleotide phosphate + Phosphate  (cytosol)
   Genes: WP_062711851.1

5. L-glutamate 5-semialdehyde dehydratase (spontaneous)
   L-Glutamate 5-semialdehyde → 1-Pyrroline-5-carboxylate + H+ + H2O  (cytosol)
   Genes: none (spontaneous)

6. Pyrroline-5-carboxylate reductase, EC 1.5.1.2
   1-Pyrroline-5-carboxylate + 2 H+ + Nicotinamide adenine dinucleotide phosphate - reduced → Nicotinamide adenine dinucleotide phosphate + L-Proline  (cytosol)
   Genes: WP_062710598.1

7. Pyrroline-5-carboxylate reductase(nadh), EC 1.5.99.8
   1-Pyrroline-5-carboxylate + 2 H+ + Nicotinamide adenine dinucleotide - reduced → Nicotinamide adenine dinucleotide + L-Proline  (cytosol)
   Genes: WP_062710598.1

8. Glutamate 5 semialdehyde dehydrogenase, EC 1.2.1.41
   L-Glutamate 5-phosphate + H+ + Nicotinamide adenine dinucleotide - reduced → L-Glutamate 5-semialdehyde + Nicotinamide adenine dinucleotide + Phosphate  (cytosol)
   Genes: WP_062711851.1

9. Ornithine cyclodeaminase, EC 4.3.1.12
   Ornithine → Ammonium + L-Proline  (cytosol)
   Genes: WP_062709390.1

10. Succinate-semialdehyde dehydrogenase (NAD), EC 1.2.1.24
   H2O + Nicotinamide adenine dinucleotide + Succinic semialdehyde → 2 H+ + Nicotinamide adenine dinucleotide - reduced + Succinate  (cytosol)
   Genes: WP_062707568.1 or WP_062707672.1

11. Succinate-semialdehyde dehydrogenase (NADP), EC 1.2.1.79
   H2O + Nicotinamide adenine dinucleotide phosphate + Succinic semialdehyde → 2 H+ + Nicotinamide adenine dinucleotide phosphate - reduced + Succinate  (cytosol)
   Genes: WP_062707568.1 or WP_062707672.1

Genes: WP_062709053.1, WP_062709056.1, WP_062711851.1, WP_062711848.1, WP_062710884.1, WP_062709390.1, WP_062710598.1, WP_062707568.1, WP_062707672.1

Subsystem: Arginine and proline metabolism